Aeromonas_bestiarum_S19_bc19_testmultiplegenomes (TheMEMOLab/SalmonMicrobialGenomeAtlas_SMGA), a genome-scale metabolic model of Aeromonas bestiarum: subsystems with one or two reactions

1. 4-Nitrophenyl phosphate phosphohydrolase
   4-nitrophenyl phosphate(2-) + H2O -> H+ + phosphate + 4-Hydroxynitrobenzene, p-Nitrophenol  (cytosol)
   Genes: Aeromonas_bestiarum_S19_bc19__testmultiplegenomes.RAST.CDS.3444 or Aeromonas_bestiarum_S19_bc19__testmultiplegenomes.RAST.CDS.3443
Subsystem: Aminobenzoate degradation

1. GTP Cyclohydrolase I, EC 3.5.4.16
   GTP + H2O -> 7,8-dihydroneopterin 3-triphosphate(4-) + Formate + H+  (cytosol)
   Genes: Aeromonas_bestiarum_S19_bc19__testmultiplegenomes.RAST.CDS.146
2. Tetrahydrobiopterin-4A-Carbinolamine Dehydratase
   4a-hydroxytetrahydrobiopterin -> 6,7-dihydrobiopterin + H2O  (cytosol)
   Genes: Aeromonas_bestiarum_S19_bc19__testmultiplegenomes.RAST.CDS.4322
Subsystem: Tetrahydrobiopterin metabolism

1. Carboxylic Acid Dissociation
   CO2 + H2O <-> H+ + Bicarbonate  (cytosol)
   Genes: Aeromonas_bestiarum_S19_bc19__testmultiplegenomes.RAST.CDS.2035 or Aeromonas_bestiarum_S19_bc19__testmultiplegenomes.RAST.CDS.2647
Subsystem: Miscellaneous

1. Hg:NADP+ oxidoreductase
   Mercury + NADP+ <-> H+ + Hg2+ + NADPH  (cytosol)
   Genes: Aeromonas_bestiarum_S19_bc19__testmultiplegenomes.RAST.CDS.239
Subsystem: Inorganic ion metabolism

1. 3-hydroxy-3-(4-methylpent-3-en-1-yl)glutaryl-CoA acetate-lyase
   3-Hydroxy-3-(4-methylpent-3-en-1-yl)glutaryl-CoA <-> 7-Methyl-3-oxo-6-octenoyl-CoA + Acetate  (cytosol)
   Genes: Aeromonas_bestiarum_S19_bc19__testmultiplegenomes.RAST.CDS.3854
Subsystem: Geraniol degradation

1. isochorismatase, EC 3.3.2.1
   H2O + Isochorismate -> 2,3-Dihydro-2,3-dihydroxybenzoate + Pyruvate  (cytosol)
   Genes: Aeromonas_bestiarum_S19_bc19__testmultiplegenomes.RAST.CDS.3942 or (Aeromonas_bestiarum_S19_bc19__testmultiplegenomes.RAST.CDS.633 or Aeromonas_bestiarum_S19_bc19__testmultiplegenomes.RAST.CDS.746 or Aeromonas_bestiarum_S19_bc19__testmultiplegenomes.RAST.CDS.3569)
Subsystem: Biosynthesis of siderophore group nonribosomal peptides

1. 3-oxoadipate enol-lactone hydrolase, EC 3.1.1.24
   5-Oxo-4,5-dihydrofuran-2-acetate + H2O -> 3-Oxoadipate + H+  (cytosol)
   Genes: Aeromonas_bestiarum_S19_bc19__testmultiplegenomes.RAST.CDS.153 or Aeromonas_bestiarum_S19_bc19__testmultiplegenomes.RAST.CDS.61
Subsystem: Benzoate degradation

1. Protein-N(pai)-phosphohistidine:sugar N(pai)-phosphotransferase
   H+ + Protein N-pros-phosphohistidine + L-Sorbose <-> Protein histidine + L-Sorbose 1-phosphate  (cytosol)
   Genes: Aeromonas_bestiarum_S19_bc19__testmultiplegenomes.RAST.CDS.3203
2. Protein-N(pai)-phosphohistidine:sugar N(pai)-phosphotransferase
   galactitol + Protein N-pros-phosphohistidine -> Galactitol 1-phosphate + Protein histidine  (cytosol)
   Genes: Aeromonas_bestiarum_S19_bc19__testmultiplegenomes.RAST.CDS.1830 or Aeromonas_bestiarum_S19_bc19__testmultiplegenomes.RAST.CDS.1831
Subsystem: Histone phosphorylation

1. NADPH protein-disulfide oxidoreductase
   NADP+ + Protein dithiol <-> H+ + NADPH + Protein disulfide  (cytosol)
   Genes: Aeromonas_bestiarum_S19_bc19__testmultiplegenomes.RAST.CDS.928
2. Peptide-methionine thioredoxin-disulfide S-oxidoreductase
   H2O + Peptide-L-methionine + Oxidized thioredoxin <-> Peptide-L-methionine (R)-S-oxide + Reduced thioredoxin  (cytosol)
   Genes: Aeromonas_bestiarum_S19_bc19__testmultiplegenomes.RAST.CDS.2448
Subsystem: Others

1. RE1944, EC 2.7.7.63, 6.3.1.20
   ATP + Lipoate <-> lipoyl-AMP(1-) + Diphosphate  (cytosol)
   Genes: Aeromonas_bestiarum_S19_bc19__testmultiplegenomes.RAST.CDS.3270 or Aeromonas_bestiarum_S19_bc19__testmultiplegenomes.RAST.CDS.483
Subsystem: Lipoate metabolism

1. Selenomethionine Adenosyltransferase, EC 2.5.1.6
   ATP + H2O + selenomethionine -> phosphate + Diphosphate + Se-Adenosylselenomethionine  (cytosol)
   Genes: Aeromonas_bestiarum_S19_bc19__testmultiplegenomes.RAST.CDS.491
2. Selenophosphate Synthase, EC 2.7.9.3
   ATP + H2O + Selenide -> AMP + phosphate + Selenophosphate  (cytosol)
   Genes: Aeromonas_bestiarum_S19_bc19__testmultiplegenomes.RAST.CDS.4132
Subsystem: Selenoamino acid metabolism